Cell cycle organisation > cytokinesis > phragmoplast disassembly > NACK-PQR signalling pathway > MAP-kinase (NRK/MPK)
Digitaria exilis, MapMan bin assignment (PLAZA 5.0)

Identifier: 13.4.4.1.4
Parent bin: Cell cycle organisation > cytokinesis > phragmoplast disassembly > NACK-PQR signalling pathway

Genes assigned to this bin (2):
- Dexi9A01G0038980
- Dexi9B01G0037970
